# Pyrimidine metabolism - Enterobacter soli
KEGG pathway eas00240
Organism: Enterobacter soli (Prokaryotes > Bacteria > Enterobacteria > Enterobacter)
Genes are placed on KEGG's reference pathway by orthology. The organism may not use every step.
Class: Metabolism > Nucleotide metabolism

De novo pyrimidine biosynthesis, glutamine (+ PRPP) => UMP (module M00051, complete in this genome)
(1) L-Glutamine => Carbamoyl phosphate. 2 ATP + L-Glutamine + HCO3- + H2O <=> 2 ADP + Orthophosphate + L-Glutamate + Carbamoyl phosphate (R00575, EC 6.3.5.5). Catalysed by carbamoyl-phosphate synthase large subunit: Entas_0640; carbamoyl-phosphate synthase small subunit: Entas_0639.
(2) Carbamoyl phosphate => N-Carbamoyl-L-aspartate. Carbamoyl phosphate + L-Aspartate <=> Orthophosphate + N-Carbamoyl-L-aspartate (R01397, EC 2.1.3.2). Catalysed by aspartate carbamoyltransferase catalytic subunit: Entas_0471; aspartate carbamoyltransferase regulatory subunit: Entas_0470.
(3) N-Carbamoyl-L-aspartate <=> (S)-Dihydroorotate. (S)-Dihydroorotate + H2O <=> N-Carbamoyl-L-aspartate (R01993, EC 3.5.2.3). Catalysed by dihydroorotase: Entas_0456, Entas_1595.
(4) (S)-Dihydroorotate <=> Orotate. (S)-Dihydroorotate + Quinone <=> Orotate + Hydroquinone (R01868, EC 1.3.5.2). Catalysed by dihydroorotate dehydrogenase: Entas_1450.
(5) Orotate + 5-Phospho-alpha-D-ribose 1-diphosphate <=> Orotidine 5'-phosphate. Orotidine 5'-phosphate + Diphosphate <=> Orotate + 5-Phospho-alpha-D-ribose 1-diphosphate (R01870, EC 2.4.2.10). Catalysed by orotate phosphoribosyltransferase: Entas_0106.
(6) Orotidine 5'-phosphate => UMP. Orotidine 5'-phosphate <=> UMP + CO2 (R00965, EC 4.1.1.23). Catalysed by orotidine-5'-phosphate decarboxylase: Entas_2358.

Pyrimidine deoxyribonucleotide biosynthesis, UDP => dTTP (module M00938, complete in this genome)
(1) UDP => dUDP. dUDP + Thioredoxin disulfide + H2O <=> Thioredoxin + UDP (R02018, EC 1.17.4.1). Catalysed by ribonucleoside-diphosphate reductase alpha chain: Entas_2971, Entas_3388; ribonucleoside-diphosphate reductase beta chain: Entas_2972, Entas_3389.
(2) dUDP <=> dUTP. ATP + dUDP <=> ADP + dUTP (R02331, EC 2.7.4.6). Catalysed by nucleoside-diphosphate kinase: Entas_3241.
(3) dUTP => dUMP. dUTP + H2O <=> dUMP + Diphosphate (R02100, EC 3.6.1.23). Catalysed by dUTP diphosphatase: Entas_0108.
(4) dUMP => dTMP. dUMP + 5,10-Methylenetetrahydrofolate <=> Dihydrofolate + dTMP (R02101, EC 2.1.1.45). Catalysed by thymidylate synthase: Entas_3516.
(5) dTMP => dTDP. ATP + dTMP <=> ADP + dTDP (R02094, EC 2.7.4.9). Catalysed by dTMP kinase: Entas_1631.
(6) dTDP <=> dTTP. ATP + dTDP <=> ADP + dTTP (R02093, EC 2.7.4.6). Catalysed by nucleoside-diphosphate kinase: Entas_3241.

Pyrimidine ribonucleotide biosynthesis, UMP => UDP/UTP,CDP/CTP (module M00052, complete in this genome)
(1) UMP <=> UDP. ATP + UMP <=> ADP + UDP (R00158, EC 2.7.4.22). Catalysed by uridylate kinase: Entas_0768.
(2) UDP <=> UTP. ATP + UDP <=> ADP + UTP (R00156, EC 2.7.4.6). Catalysed by nucleoside-diphosphate kinase: Entas_3241.
(3) UTP => CTP. ATP + UTP + Ammonia <=> ADP + Orthophosphate + CTP (R00571, EC 6.3.4.2). Catalysed by CTP synthase: Entas_3481. Alternatively: ATP + UTP + L-Glutamine + H2O <=> ADP + Orthophosphate + CTP + L-Glutamate (R00573, EC 6.3.4.2). Catalysed by CTP synthase: Entas_3481.
(4) CTP <=> CDP. ATP + CDP <=> ADP + CTP (R00570, EC 2.7.4.6). Catalysed by nucleoside-diphosphate kinase: Entas_3241.

Pyrimidine degradation, uracil => 3-hydroxypropanoate (module M00939, complete in this genome)
(1) Uracil => (Z)-3-Ureidoacrylate peracid. Uracil + Reduced FMN + Oxygen <=> (Z)-3-Ureidoacrylate peracid + FMN (R09936, EC 1.14.99.46). Catalysed by pyrimidine oxygenase: Entas_1550; flavin reductase: Entas_1545, Entas_2475.
(2) (Z)-3-Ureidoacrylate peracid => (Z)-3-Peroxyaminoacrylate. (Z)-3-Ureidoacrylate peracid + H2O <=> (Z)-3-Peroxyaminoacrylate + Carbamate (R09947, EC 3.5.1.110). Catalysed by ureidoacrylate peracid hydrolase: Entas_1549.
(3) (Z)-3-Peroxyaminoacrylate <=> Aminoacrylate (R09982). Catalysed by aminoacrylate peracid reductase: Entas_1548.
(4) Aminoacrylate => 3-Oxopropanoate. Aminoacrylate + H2O <=> 3-Oxopropanoate + Ammonia (R09983, EC 3.5.1.-). Catalysed by aminoacrylate hydrolase: Entas_1547.
(5) 3-Oxopropanoate => 3-Hydroxypropanoate. 3-Hydroxypropanoate + NADP+ <=> 3-Oxopropanoate + NADPH + H+ (R09289, EC 1.1.1.-). Catalysed by 3-hydroxypropanoate dehydrogenase: Entas_1546; 3-hydroxy acid dehydrogenase / malonic semialdehyde reductase: Entas_2013.

Deoxyribonucleotide biosynthesis, ADP/GDP/CDP/UDP => dATP/dGTP/dCTP/dUTP (module M00053, complete in this genome)
(1) ADP => dADP. dADP + Thioredoxin disulfide + H2O <=> Thioredoxin + ADP (R02017, EC 1.17.4.1). Catalysed by ribonucleoside-diphosphate reductase alpha chain: Entas_2971, Entas_3388; ribonucleoside-diphosphate reductase beta chain: Entas_2972, Entas_3389.
(2) dADP => dATP. ATP + dADP <=> ADP + dATP (R01137, EC 2.7.4.6). Catalysed by nucleoside-diphosphate kinase: Entas_3241.
(3) New starting compound: GDP => dGDP. dGDP + Thioredoxin disulfide + H2O <=> GDP + Thioredoxin (R02019, EC 1.17.4.1). Catalysed by ribonucleoside-diphosphate reductase alpha chain: Entas_2971, Entas_3388; ribonucleoside-diphosphate reductase beta chain: Entas_2972, Entas_3389.
(4) dGDP => dGTP. ATP + dGDP <=> ADP + dGTP (R01857, EC 2.7.4.6). Catalysed by nucleoside-diphosphate kinase: Entas_3241.
(5) New starting compound: CDP => dCDP. dCDP + Thioredoxin disulfide + H2O <=> Thioredoxin + CDP (R02024, EC 1.17.4.1). Catalysed by ribonucleoside-diphosphate reductase alpha chain: Entas_2971, Entas_3388; ribonucleoside-diphosphate reductase beta chain: Entas_2972, Entas_3389.
(6) dCDP <=> dCTP. ATP + dCDP <=> ADP + dCTP (R02326, EC 2.7.4.6). Catalysed by nucleoside-diphosphate kinase: Entas_3241.
(7) New starting compound: UDP => dUDP. Reaction R02018 (Entas_2971, Entas_3388, Entas_2972, Entas_3389), as in step 1 of module M00938.
(8) dUDP <=> dUTP. Reaction R02331 (Entas_3241), as in step 2 of module M00938.

Further reactions
* 3-Ureidopropionate => beta-Alanine. 3-Ureidopropionate + H2O <=> beta-Alanine + CO2 + Ammonia (R00905, EC 3.5.1.6). Catalysed by beta-ureidopropionase / N-carbamoyl-L-amino-acid hydrolase: Entas_1441, Entas_2233.
* (R)-3-Ureidoisobutyrate => (R)-3-Amino-2-methylpropanoate. (R)-3-Ureidoisobutyrate + H2O <=> (R)-3-Amino-2-methylpropanoate + CO2 + Ammonia (R04666, EC 3.5.1.6). Catalysed by beta-ureidopropionase / N-carbamoyl-L-amino-acid hydrolase: Entas_1441, Entas_2233.
* Uracil => UMP. UMP + Diphosphate <=> Uracil + 5-Phospho-alpha-D-ribose 1-diphosphate (R00966, EC 2.4.2.9). Catalysed by uracil phosphoribosyltransferase: Entas_3201.
* UMP => Uridine. UMP + H2O <=> Uridine + Orthophosphate (R00963, EC 3.1.3.5, 3.1.3.-). Catalysed by 5'-nucleotidase: Entas_1170; 5'/3'-nucleotidase: Entas_3463; pyrimidine 5'-nucleotidase: Entas_0579; 5'-nucleotidase / UDP-sugar diphosphatase: Entas_0991.
* Uridine => UMP. ATP + Uridine <=> ADP + UMP (R00964, EC 2.7.1.48). Catalysed by uridine kinase: Entas_2833.
* Uracil <=> Pseudouridine 5'-phosphate. Uracil + D-Ribose 5-phosphate <=> Pseudouridine 5'-phosphate + H2O (R01055, EC 4.2.1.70). Catalysed by pseudouridylate synthase: Entas_2930.
* UMP => Uracil. UMP + H2O <=> Uracil + D-Ribose 5-phosphate (R12955, EC 3.2.2.10). Catalysed by pyrimidine/purine-5'-nucleotide nucleosidase: Entas_3495.
* Uridine => UMP. UTP + Uridine <=> UDP + UMP (R00967). Catalysed by uridine kinase: Entas_2833.
* Uridine => UMP. GTP + Uridine <=> GDP + UMP (R00968, EC 2.7.1.48). Catalysed by uridine kinase: Entas_2833.
* Uridine => UMP. ITP + Uridine <=> IDP + UMP (R00970). Catalysed by uridine kinase: Entas_2833.
* Uridine => Uracil. Uridine + H2O <=> Uracil + D-Ribose (R01080, EC 3.2.2.3, 3.2.2.8). Catalysed by pyrimidine-specific ribonucleoside hydrolase: Entas_1158.
* Uridine <=> Uracil. Uridine + Orthophosphate <=> Uracil + alpha-D-Ribose 1-phosphate (R01876, EC 2.4.2.2, 2.4.2.3). Catalysed by uridine phosphorylase: Entas_4245; purine/pyrimidine-nucleoside phosphorylase: Entas_0890.
* Uridine => UMP. dGTP + Uridine <=> dGDP + UMP (R01880). Catalysed by uridine kinase: Entas_2833.
* Uridine => UMP. dTTP + Uridine <=> dTDP + UMP (R02097). Catalysed by uridine kinase: Entas_2833.
* Uridine => UMP. dCTP + Uridine <=> dCDP + UMP (R02327). Catalysed by uridine kinase: Entas_2833.
* Uridine => UMP. dUTP + Uridine <=> dUDP + UMP (R02332). Catalysed by uridine kinase: Entas_2833.
* dUMP => dUDP. ATP + dUMP <=> ADP + dUDP (R02098, EC 2.7.4.9). Catalysed by dTMP kinase: Entas_1631.
* dUMP => Deoxyuridine. dUMP + H2O <=> Deoxyuridine + Orthophosphate (R02102, EC 3.1.3.5, 3.1.3.89, 3.1.3.-). Catalysed by 5'-nucleotidase: Entas_1170; 5'/3'-nucleotidase: Entas_3463; 5'-deoxynucleotidase: Entas_3007; pyrimidine 5'-nucleotidase: Entas_0579; 5'-nucleotidase / UDP-sugar diphosphatase: Entas_0991.
* Deoxyuridine => dUMP. ATP + Deoxyuridine <=> ADP + dUMP (R02099, EC 2.7.1.21). Catalysed by thymidine kinase: Entas_2410.
* Deoxyuridine <=> Uracil. Deoxyuridine + Orthophosphate <=> Uracil + 2-Deoxy-D-ribose 1-phosphate (R02484, EC 2.4.2.3, 2.4.2.4). Catalysed by uridine phosphorylase: Entas_4245; thymidine phosphorylase: Entas_0588.
* dTMP => Thymidine. dTMP + H2O <=> Thymidine + Orthophosphate (R01569, EC 3.1.3.5, 3.1.3.89, 3.1.3.-). Catalysed by 5'-nucleotidase: Entas_1170; 5'/3'-nucleotidase: Entas_3463; 5'-deoxynucleotidase: Entas_3007; pyrimidine 5'-nucleotidase: Entas_0579; 5'-nucleotidase / UDP-sugar diphosphatase: Entas_0991.
* Thymidine => dTMP. ATP + Thymidine <=> ADP + dTMP (R01567, EC 2.7.1.21). Catalysed by thymidine kinase: Entas_2410.
* dTMP => Thymine. dTMP + H2O <=> Thymine + 2-Deoxy-D-ribose 1-phosphate (R12956, EC 3.2.2.10). Catalysed by pyrimidine/purine-5'-nucleotide nucleosidase: Entas_3495.
* Thymidine <=> Thymine + 2-Deoxy-D-ribose 1-phosphate. Thymidine + Orthophosphate <=> Thymine + 2-Deoxy-D-ribose 1-phosphate (R01570, EC 2.4.2.2, 2.4.2.4). Catalysed by thymidine phosphorylase: Entas_0588; purine/pyrimidine-nucleoside phosphorylase: Entas_0890.
* dTTP => dTMP. dTTP + H2O <=> dTMP + Diphosphate (R11323, EC 3.6.1.9, 3.6.1.-). Catalysed by nucleoside triphosphate diphosphatase: Entas_3482; nucleoside triphosphate pyrophosphatase: Entas_3937.
* Ureidoacrylate => Aminoacrylate + Carbamate. Ureidoacrylate + H2O <=> Aminoacrylate + Carbamate (R09980, EC 3.5.1.110). Catalysed by ureidoacrylate peracid hydrolase: Entas_1549.
* UTP => UMP. UTP + H2O <=> UMP + Diphosphate (R00662, EC 3.6.1.9, 3.6.1.-). Catalysed by nucleoside triphosphate diphosphatase: Entas_3482; nucleoside triphosphate pyrophosphatase: Entas_3937; UTP pyrophosphatase: Entas_3766.
* UTP => dUTP. UTP + Formate <=> dUTP + CO2 + H2O (R11635, EC 1.1.98.6). Catalysed by ribonucleoside-triphosphate reductase (formate): Entas_0462.
* CTP => CMP. CTP + H2O <=> CMP + Diphosphate (R00515, EC 3.6.1.65, 3.6.1.9, 3.6.1.-). Catalysed by nucleoside triphosphate diphosphatase: Entas_3482; nucleoside triphosphate pyrophosphatase: Entas_3937; (d)CTP diphosphatase: Entas_1704.
* CMP => Cytosine. CMP + H2O <=> Cytosine + D-Ribose 5-phosphate (R00510, EC 3.2.2.10). Catalysed by pyrimidine/purine-5'-nucleotide nucleosidase: Entas_3495.
* Cytosine => Uracil. Cytosine + H2O <=> Uracil + Ammonia (R00974, EC 3.5.4.1). Catalysed by cytosine/creatinine deaminase: Entas_4074.
* Cytosine <=> Cytidine. Cytidine + Orthophosphate <=> Cytosine + alpha-D-Ribose 1-phosphate (R02296, EC 2.4.2.2). Catalysed by purine/pyrimidine-nucleoside phosphorylase: Entas_0890.
* Cytidine => CMP. ATP + Cytidine <=> ADP + CMP (R00513, EC 2.7.1.48). Catalysed by uridine kinase: Entas_2833.
* CMP => Cytidine. CMP + H2O <=> Cytidine + Orthophosphate (R00511, EC 3.1.3.5, 3.1.3.-). Catalysed by 5'-nucleotidase: Entas_1170; 5'/3'-nucleotidase: Entas_3463; pyrimidine 5'-nucleotidase: Entas_0579; 5'-nucleotidase / UDP-sugar diphosphatase: Entas_0991.
* Cytidine => CMP. UTP + Cytidine <=> UDP + CMP (R00516). Catalysed by uridine kinase: Entas_2833.
* CMP <=> CDP. ATP + CMP <=> ADP + CDP (R00512, EC 2.7.4.25). Catalysed by CMP/dCMP kinase: Entas_1417.
* dCTP => dCMP. dCTP + H2O <=> dCMP + Diphosphate (R01668, EC 3.6.1.65). Catalysed by (d)CTP diphosphatase: Entas_1704.
* dCMP => Deoxycytidine. dCMP + H2O <=> Deoxycytidine + Orthophosphate (R01664, EC 3.1.3.5, 3.1.3.89, 3.1.3.-). Catalysed by 5'-nucleotidase: Entas_1170; 5'/3'-nucleotidase: Entas_3463; 5'-deoxynucleotidase: Entas_3007; pyrimidine 5'-nucleotidase: Entas_0579; 5'-nucleotidase / UDP-sugar diphosphatase: Entas_0991.
* dCMP <=> dCDP. ATP + dCMP <=> ADP + dCDP (R01665, EC 2.7.4.25). Catalysed by CMP/dCMP kinase: Entas_1417.
* 2'-Deoxy-5-hydroxymethylcytidine-5'-diphosphate => 2'-Deoxy-5-hydroxymethylcytidine-5'-triphosphate. 2'-Deoxy-5-hydroxymethylcytidine-5'-diphosphate + ATP <=> 2'-Deoxy-5-hydroxymethylcytidine-5'-triphosphate + ADP (R00139, EC 2.7.4.6). Catalysed by nucleoside-diphosphate kinase: Entas_3241.
* Deoxycytidine => Deoxyuridine. Deoxycytidine + H2O <=> Deoxyuridine + Ammonia (R02485, EC 3.5.4.5). Catalysed by cytidine deaminase: Entas_2912.
* dCTP => dUTP. dCTP + H2O <=> dUTP + Ammonia (R02325, EC 3.5.4.13). Catalysed by dCTP deaminase: Entas_2832.
* Cytidine => CMP. GTP + Cytidine <=> GDP + CMP (R00517, EC 2.7.1.48). Catalysed by uridine kinase: Entas_2833.
* Cytidine => CMP. dATP + Cytidine <=> dADP + CMP (R01548). Catalysed by uridine kinase: Entas_2833.
* Cytidine => Uridine. Cytidine + H2O <=> Uridine + Ammonia (R01878, EC 3.5.4.5). Catalysed by cytidine deaminase: Entas_2912.
* Cytidine => CMP. dGTP + Cytidine <=> dGDP + CMP (R02091). Catalysed by uridine kinase: Entas_2833.
* Cytidine => Cytosine. Cytidine + H2O <=> Cytosine + D-Ribose (R02137, EC 3.2.2.8). Catalysed by pyrimidine-specific ribonucleoside hydrolase: Entas_1158.
* Cytidine => CMP. dCTP + Cytidine <=> dCDP + CMP (R02371). Catalysed by uridine kinase: Entas_2833.
* Cytidine => CMP. dUTP + Cytidine <=> dUDP + CMP (R02372). Catalysed by uridine kinase: Entas_2833.
* CTP => dCTP. CTP + Formate <=> dCTP + CO2 + H2O (R11636, EC 1.1.98.6). Catalysed by ribonucleoside-triphosphate reductase (formate): Entas_0462.
* 5-Methylcytosine => Thymine. 5-Methylcytosine + H2O <=> Thymine + Ammonia (R01411, EC 3.5.4.1). Catalysed by cytosine/creatinine deaminase: Entas_4074.
* Pseudouridine => Pseudouridine 5'-phosphate. ATP + Pseudouridine <=> ADP + Pseudouridine 5'-phosphate (R03315, EC 2.7.1.83). Catalysed by pseudouridine kinase: Entas_2931.
* 2',3'-Cyclic UMP => 3'-UMP. 2',3'-Cyclic UMP + H2O <=> 3'-UMP (R03538, EC 3.1.4.16). Catalysed by 2',3'-cyclic-nucleotide 2'-phosphodiesterase / 3'-nucleotidase: Entas_0429.
* 3'-UMP => Uridine. 3'-UMP + H2O <=> Uridine + Orthophosphate (R01877, EC 3.1.3.6). Catalysed by 2',3'-cyclic-nucleotide 2'-phosphodiesterase / 3'-nucleotidase: Entas_0429; 5'/3'-nucleotidase: Entas_3463.
* 2',3'-Cyclic CMP => 3'-CMP. 2',3'-Cyclic CMP + H2O <=> 3'-CMP (R03929, EC 3.1.4.16). Catalysed by 2',3'-cyclic-nucleotide 2'-phosphodiesterase / 3'-nucleotidase: Entas_0429.
* 3'-CMP => Cytidine. 3'-CMP + H2O <=> Cytidine + Orthophosphate (R02370, EC 3.1.3.6). Catalysed by 2',3'-cyclic-nucleotide 2'-phosphodiesterase / 3'-nucleotidase: Entas_0429; 5'/3'-nucleotidase: Entas_3463.

Compounds on the reference map, across all species
UDP; DNA; RNA; CMP; CTP; L-Glutamine; UTP; Urea; beta-Alanine; UMP; Uracil; CDP; 5-Phospho-alpha-D-ribose 1-diphosphate; Carbamoyl phosphate; Thymine; Thymidine; 3-Oxopropanoate; dCMP; Orotate; Uridine; (S)-Dihydroorotate; dTDP; dTMP; dUMP; Cytosine; Malonate; 5,6-Dihydrouracil; N-Carbamoyl-L-aspartate; dCTP; dTTP; dUTP; Cytidine; Deoxyuridine; 2-Deoxy-D-ribose 1-phosphate; dCDP; Barbiturate; Deoxycytidine; 3',5'-Cyclic CMP; 3-Hydroxypropanoate; Orotidine 5'-phosphate; Pseudouridine 5'-phosphate; (R)-3-Amino-2-methylpropanoate; dUDP; 3'-UMP; Carbamate; Pseudouridine; Methylmalonate; 2',3'-Cyclic CMP; 2',3'-Cyclic UMP; 5-Methylcytosine; 3-Ureidopropionate; 5-Hydroxymethyldeoxycytidylate; 5-Methylbarbiturate; 3'-CMP; P1,P4-Bis(5'-uridyl) tetraphosphate; 2'-Deoxy-5-hydroxymethylcytidine-5'-diphosphate; 2'-Deoxy-5-hydroxymethylcytidine-5'-triphosphate; 3-Oxo-3-ureidopropanoate; (Z)-3-Ureidoacrylate peracid; (Z)-3-Peroxyaminoacrylate; Aminoacrylate; Ureidoacrylate; 3-Oxo-3-ureidoisobutyrate; (R)-5,6-Dihydrothymine; (R)-3-Ureidoisobutyrate; 3',5'-Cyclic UMP

Modules complete in this genome
* De novo pyrimidine biosynthesis, glutamine (+ PRPP) => UMP (M00051)
* Pyrimidine ribonucleotide biosynthesis, UMP => UDP/UTP,CDP/CTP (M00052)
* Deoxyribonucleotide biosynthesis, ADP/GDP/CDP/UDP => dATP/dGTP/dCTP/dUTP (M00053)
* Pyrimidine deoxyribonucleotide biosynthesis, UDP => dTTP (M00938)
* Pyrimidine degradation, uracil => 3-hydroxypropanoate (M00939)

Related pathways
* Pentose phosphate pathway; Arginine biosynthesis; Alanine, aspartate and glutamate metabolism; Valine, leucine and isoleucine degradation; beta-Alanine metabolism
